# Protein biosynthesis > organelle machinery > plastidial ribosome > small ribosomal subunit proteome > component psRPS11

Organism: Sequoiadendron giganteum
Source: MapMan bin assignment (PLAZA 5.0)

Genes assigned to this bin (14):
SEGI_01834 SEGI_02369 SEGI_04931 SEGI_09600 SEGI_17120 SEGI_21589 SEGI_22757 SEGI_23206 SEGI_27642 SEGI_30352 SEGI_31371 SEGI_31867 SEGI_33647 SEGI_36889

Identifier: 17.7.2.2.11
Parent bin: Protein biosynthesis > organelle machinery > plastidial ribosome > small ribosomal subunit proteome
